AGORA2 Cedecea davisae DSM 4568: Nucleotide salvage pathway
Organism: Cedecea davisae DSM 4568
4 reactions and 5 genes.

1. Adenine Phosphoribosyltransferase (ADPT), EC 2.4.2.7, 2.4.2.8
   Adenine + 5-Phospho-alpha-D-ribose 1-diphosphate => AMP + Diphosphate  (cytosol)
   Genes: g.32230.CDS.3717

2. Guanine Phosphoribosyltransferase (GUAPRT), EC 2.4.2.22, 2.4.2.7, 2.4.2.8
   Guanine + 5-Phospho-alpha-D-ribose 1-diphosphate => GMP + Diphosphate  (cytosol)
   Genes: (g.32230.CDS.490 or g.32230.CDS.4039) or g.32230.CDS.459

3. Hypoxanthine Phosphoribosyltransferase (Hypoxanthine) (HXPRT), EC 2.4.2.8
   Hypoxanthine + 5-Phospho-alpha-D-ribose 1-diphosphate => IMP + Diphosphate  (cytosol)
   Genes: g.32230.CDS.4039 or g.32230.CDS.490

4. uracil phosphoribosyltransferase (UPPRT), EC 2.4.2.9
   5-Phospho-alpha-D-ribose 1-diphosphate + uracil => Diphosphate + UMP  (cytosol)
   Genes: unknown gene and g.32230.CDS.3641

Genes: g.32230.CDS.3717, g.32230.CDS.490, g.32230.CDS.4039, g.32230.CDS.459, g.32230.CDS.3641